Lactobacillus helveticus LH10
=============================

Carbohydrate-active enzymes of this genome, by CAZy family (locus or protein name [GenBank protein]).
Taxonomy ID: 1587
Lineage: cellular organisms; Bacteria; Bacillati; Bacillota; Bacilli; Lactobacillales; Lactobacillaceae; Lactobacillus
Glycoside Hydrolases (GH) in 23 proteins; GlycosylTransferases (GT) in 23 proteins; Carbohydrate Esterases (CE) in 1 proteins; Carbohydrate-Binding Modules (CBM) in 4 proteins

GH1 (5): WHL01_05975 [WXZ47660.1]; WHL01_06015 [WXZ47668.1]; WHL01_02665 [WXZ48710.1]; WHL01_06765 [WXZ47808.1]; WHL01_05955 [WXZ47656.1]
GH3 (1): WHL01_01940 [WXZ48618.1]
GH4 (1): WHL01_08300 [WXZ48065.1]
GH13 (3): WHL01_09060 [WXZ48192.1]; WHL01_05110 (TreC) [WXZ47512.1]; WHL01_07780 (GtfA) [WXZ47977.1]
GH25 (3): WHL01_03645 [WXZ48877.1]; WHL01_09235 [WXZ48221.1]; WHL01_07275 [WXZ47900.1]
GH31 (2): WHL01_08625 [WXZ48119.1]; WHL01_00780 [WXZ48413.1]
GH32 (1): WHL01_01910 [WXZ48613.1]
GH65 (1): WHL01_09050 [WXZ48190.1]
GH73 (2): WHL01_07675 [WXZ47963.1]; WHL01_00915 [WXZ48438.1]
GH170 (2): WHL01_09160 [WXZ48209.1]; WHL01_09405 [WXZ48253.1]
GT2 (3): WHL01_06400 [WXZ47742.1]; WHL01_08365 (fragment) [WXZ48073.1]; WHL01_00700 [WXZ48397.1]
GT4 (8): WHL01_08390 [WXZ48078.1]; WHL01_02300 [WXZ48656.1]; WHL01_08900 [WXZ48166.1]; WHL01_08395 [WXZ48079.1]; WHL01_05135 (fragment) [WXZ47517.1]; WHL01_02295 [WXZ48655.1]; WHL01_07720 [WXZ47969.1]; WHL01_05130 (fragment) [WXZ47516.1]
GT8 (3): WHL01_00395 [WXZ48345.1]; WHL01_00385 [WXZ48343.1]; WHL01_00390 [WXZ48344.1]
GT26 (1): WHL01_07725 [WXZ47970.1]
GT28 (1): WHL01_06305 (MurG) [WXZ47723.1]
GT32 (2): WHL01_08380 [WXZ48076.1]; WHL01_07690 [WXZ47965.1]
GT51 (2): WHL01_04440 [WXZ49020.1]; WHL01_02725 [WXZ48721.1]
GT119 (2): WHL01_06485 [WXZ47759.1]; WHL01_06180 [WXZ47700.1]
GT122 (1): WHL01_08375 [WXZ48075.1]
CE9 (1): WHL01_07850 (NagA) [WXZ47989.1]
CBM34+GH13 (1): WHL01_09055 [WXZ48191.1]
CBM41+CBM41+CBM48+GH13 (1): WHL01_03505 (PulA) [WXZ48851.1]
CBM50 (1): WHL01_05530 [WXZ47584.1]